AGORA2 Lactococcus lactis subsp cremoris NZ9000: Glycolysis/gluconeogenesis
Organism: Lactococcus lactis subsp cremoris NZ9000
29 reactions and 37 genes.
Reactions are grouped by the subsystem they have in other AGORA2 strains.

1. 6-phospho-beta-glucosidase, EC 3.2.1.86
   Water + Salicin 6-phosphate -> 2-(Hydroxymethyl)phenol + D-Glucose 6-phosphate  (cytoplasm)
   Genes: LLNZ_RS08715 or LLNZ_RS01005 or LLNZ_RS03895 or LLNZ_RS07345 or LLNZ_RS02255

2. alpha-D-Glucose 6-phosphate ketol-isomerase, EC 5.3.1.9
   D-Glucose 6-phosphate <-> beta-D-glucose 6-phosphate  (cytoplasm)
   Genes: LLNZ_RS12275

3. beta-D-Glucose 6-phosphate ketol-isomerase, EC 5.3.1.9
   beta-D-glucose 6-phosphate <-> D-Fructose 6-phosphate  (cytoplasm)
   Genes: LLNZ_RS12275

4. Phosphofructokinase, EC 2.7.1.11
   ATP + D-Fructose 6-phosphate -> ADP + D-Fructose 1,6-bisphosphate + proton  (cytoplasm)
   Genes: 746361.3.1159_22.peg

5. Fructose-Bisphosphate Aldolase, EC 4.1.2.13
   D-Fructose 1,6-bisphosphate <-> Dihydroxyacetone phosphate + Glyceraldehyde 3-phosphate  (cytoplasm)
   Genes: 746361.3.2247_5.peg

6. Triose-Phosphate Isomerase, EC 5.3.1.1
   Dihydroxyacetone phosphate <-> Glyceraldehyde 3-phosphate  (cytoplasm)
   Genes: 746361.3.1475_45.peg

7. Glyceraldehyde-3-Phosphate Dehydrogenase, EC 1.2.1.12, 1.2.1.59
   Glyceraldehyde 3-phosphate + Nicotinamide adenine dinucleotide + hydrogenphosphate <-> 3-Phospho-D-glyceroyl phosphate + proton + Nicotinamide adenine dinucleotide - reduced  (cytoplasm)
   Genes: 746361.3.2618_11.peg or 746361.3.544_11.peg

8. Phosphoglycerate Kinase, EC 2.7.2.3
   3-Phospho-D-glycerate + ATP <-> 3-Phospho-D-glyceroyl phosphate + ADP  (cytoplasm)
   Genes: 746361.3.252_30.peg

9. Fructose-Bisphosphatase, EC 3.1.3.11
   D-Fructose 1,6-bisphosphate + Water -> D-Fructose 6-phosphate + hydrogenphosphate  (cytoplasm)
   Genes: 746361.3.268_9.peg

10. Glucose-6-Phosphate Isomerase, EC 5.3.1.9
   D-Glucose 6-phosphate <-> D-Fructose 6-phosphate  (cytoplasm)
   Genes: 746361.3.2528_27.peg

11. phosphoglucomutase, EC 5.4.2.2
   beta D-Glucose 1-phosphate <-> beta-D-glucose 6-phosphate  (cytoplasm)
   Genes: LLNZ_RS02325

12. Phosphoglucomutase, EC 5.4.2.2, 5.4.2.5, 5.4.2.8
   D-Glucose 1-phosphate <-> D-Glucose 6-phosphate  (cytoplasm)
   Genes: LLNZ_RS02840

13. Salicin 6 phosphate glucohydrolase, EC 3.2.1.86
   Water + Salicin 6-phosphate -> 2-(Hydroxymethyl)phenol + beta-D-glucose 6-phosphate  (cytoplasm)
   Genes: LLNZ_RS01005 or LLNZ_RS08715 or LLNZ_RS03895 or LLNZ_RS02255 or LLNZ_RS07345

14. Arbutin 6-phosphate glucohydrolase, EC 3.2.1.86
   Arbutin 6-phosphate + Water -> D-Glucose 6-phosphate + Hydroquinone  (cytoplasm)
   Genes: LLNZ_RS08715 or LLNZ_RS01005 or LLNZ_RS03895 or LLNZ_RS02255 or LLNZ_RS07345

15. Arbutin 6-phosphate glucohydrolase, EC 3.2.1.86
   Arbutin 6-phosphate + Water -> beta-D-glucose 6-phosphate + Hydroquinone  (cytoplasm)
   Genes: LLNZ_RS02255 or LLNZ_RS07345 or LLNZ_RS03895 or LLNZ_RS08715 or LLNZ_RS01005

16. alcohol dehydrogenase (ethanol), EC 1.1.1.1, 1.1.1.71
   Ethanol + Nicotinamide adenine dinucleotide <-> Acetaldehyde + proton + Nicotinamide adenine dinucleotide - reduced  (cytoplasm)
   Genes: LLNZ_RS09955 or LLNZ_RS12200

17. 6-phospho-beta-glucosidase, EC 3.2.1.86
   6-Phospho-beta-D-glucosyl-(1,4)-D-glucose + Water -> D-Glucose 6-phosphate + D-glucose  (cytoplasm)
   Genes: LLNZ_RS08715 or LLNZ_RS01005 or LLNZ_RS03895 or LLNZ_RS07345 or LLNZ_RS02255

18. aldose 1-epimerase (glucose), reversible, EC 5.1.3.3
   beta D-glucose <-> D-glucose  (cytoplasm)
   Genes: LLNZ_RS11200

19. Hexokinase (D-Glucose:ATP), EC 2.7.1.1, 2.7.1.2
   ATP + D-glucose -> ADP + D-Glucose 6-phosphate + proton  (cytoplasm)
   Genes: LLNZ_RS11520

20. Enolase, EC 4.2.1.11
   D-Glycerate 2-phosphate <-> Water + Phosphoenolpyruvate  (cytoplasm)
   Genes: 746361.3.289_3.peg or 746361.3.290_3.peg or 746361.3.634_3.peg or 746361.3.642_3.peg

21. Pyruvate Kinase, EC 2.7.1.40
   ADP + proton + Phosphoenolpyruvate -> ATP + Pyruvate  (cytoplasm)
   Genes: 746361.3.1160_36.peg

22. L-Lactate Dehydrogenase, EC 1.1.1.27
   L-lactate + Nicotinamide adenine dinucleotide <-> proton + Nicotinamide adenine dinucleotide - reduced + Pyruvate  (cytoplasm)
   Genes: LLNZ_RS02020 or LLNZ_RS02430 or LLNZ_RS07215 or LLNZ_RS05705

23. fructose-1-phosphate kinase, EC 2.7.1.56
   ATP + D-Fructose 1-phosphate -> ADP + D-Fructose 1,6-bisphosphate + proton  (cytoplasm)
   Genes: LLNZ_RS07905 and unknown gene

24. glucose-1-phosphate adenylyltransferase, EC 2.7.7.27
   ATP + D-Glucose 1-phosphate + proton -> ADP alpha-D-glucoside(2-) + Diphosphate  (cytoplasm)
   Genes: LLNZ_RS09355 and LLNZ_RS09360

25. ATPD-glucose 6-phosphotransferase, EC 2.7.1.1
   ATP + beta D-glucose -> ADP + beta-D-glucose 6-phosphate + proton  (cytoplasm)
   Genes: LLNZ_RS11520

26. pyruvate dehydrogenase (dihydrolipoamide) reversible, EC 2.3.1.12
   S-Acetyldihydrolipoamide + Coenzyme A <-> Acetyl-CoA + dihydrolipoamide  (cytoplasm)
   Genes: LLNZ_RS00395

27. pyruvate dehydrogenase (dihydrolipoamide dehydrogenase), EC 1.8.1.4
   dihydrolipoamide + Nicotinamide adenine dinucleotide -> proton + lipoamide + Nicotinamide adenine dinucleotide - reduced  (cytoplasm)
   Genes: LLNZ_RS00390 or LLNZ_RS11670

28. Phosphofructokinase, EC 2.7.1.11
   ATP + D-Tagatose 6-phosphate -> ADP + proton + D-Tagatose 1,6-biphosphate  (cytoplasm)
   Genes: (LLNZ_RS07905 and unknown gene) or LLNZ_RS05695

29. Phosphoglycerate Mutase, EC 5.4.2.1, 5.4.2.11, 5.4.2.12
   D-Glycerate 2-phosphate <-> 3-Phospho-D-glycerate  (cytoplasm)
   Genes: 746361.3.365_33.peg

Genes: LLNZ_RS08715, LLNZ_RS01005, LLNZ_RS03895, LLNZ_RS07345, LLNZ_RS02255, LLNZ_RS09955, LLNZ_RS12200, 746361.3.289_3.peg, 746361.3.290_3.peg, 746361.3.634_3.peg, 746361.3.642_3.peg, 746361.3.2247_5.peg, 746361.3.268_9.peg, LLNZ_RS07905, LLNZ_RS12275, LLNZ_RS11200, 746361.3.2618_11.peg, 746361.3.544_11.peg, LLNZ_RS09355, LLNZ_RS09360, LLNZ_RS11520, LLNZ_RS02020, LLNZ_RS02430, LLNZ_RS07215, LLNZ_RS05705, LLNZ_RS00395, LLNZ_RS00390, LLNZ_RS11670, 746361.3.1159_22.peg, LLNZ_RS05695, 746361.3.2528_27.peg, 746361.3.252_30.peg, 746361.3.365_33.peg, LLNZ_RS02840, LLNZ_RS02325, 746361.3.1160_36.peg, 746361.3.1475_45.peg